Vesicle trafficking > Golgi-ER retrograde trafficking > protein cargo receptor activities > K/HDEL-signature cargo receptor (ERD2)
Ceratophyllum demersum, MapMan bin assignment (PLAZA 5.0)

Identifier: 22.2.2.4
Parent bin: Vesicle trafficking > Golgi-ER retrograde trafficking > protein cargo receptor activities

Genes assigned to this bin (3):
- CDE04G1297
- CDE05G0327
- CDE05G1256
